NAD(+) biosynthesis in Sulfoacidibacillus thermotolerans

Class: Cofactor biosynthesis. Proteins placed by automatic annotation (unreviewed entries).

Sub-pathway: iminoaspartate from L-aspartate (oxidase route)
Step 1 of 1: L-aspartate oxidase (EC 1.4.3.16). Genes: BM613_10740 (A0A2U3D6W6)
  L-aspartate + O2 = iminosuccinate + H2O2 [RHEA:25876]

Sub-pathway: nicotinate D-ribonucleotide from nicotinate
Step 1 of 1: nicotinate phosphoribosyltransferase (EC 6.3.4.21). Genes: BM613_02575 (A0A2U3DCM3)
  5-phospho-alpha-D-ribose 1-diphosphate + nicotinate + ATP + H2O = nicotinate beta-D-ribonucleotide + ADP + phosphate + diphosphate [RHEA:36163]

Sub-pathway: quinolinate from iminoaspartate
Step 1 of 1: quinolinate synthase (EC 2.5.1.72). Genes: nadA (BM613_08345, A0A2U3D855)
  iminosuccinate + dihydroxyacetone phosphate = quinolinate + phosphate + 2 H2O + H(+) [RHEA:25888]

Sub-pathway: nicotinate D-ribonucleotide from quinolinate
Step 1 of 1: nicotinate-nucleotide diphosphorylase (carboxylating) (EC 2.4.2.19). Genes: BM613_10735 (A0A2U3D6W5)
  nicotinate beta-D-ribonucleotide + CO2 + diphosphate = quinolinate + 5-phospho-alpha-D-ribose 1-diphosphate + 2 H(+) [RHEA:12733]

Sub-pathway: deamido-NAD(+) from nicotinate D-ribonucleotide
Step 1 of 1: nicotinate-nucleotide adenylyltransferase (EC 2.7.7.18). Genes: nadD (BM613_10005, A0A2U3D7F5)
  nicotinate beta-D-ribonucleotide + ATP + H(+) = deamido-NAD(+) + diphosphate [RHEA:22860]

Sub-pathway: NAD(+) from deamido-NAD(+) (ammonia route)
Step 1 of 1: NAD(+) synthase (EC 6.3.1.5). Genes: nadE (BM613_03055, A0A2U3DBE9)
  deamido-NAD(+) + NH4(+) + ATP = AMP + diphosphate + NAD(+) + H(+) [RHEA:21188]
